EMBL GEMs Buchnera aphidicola str APS Acyrthosiphon pisum: Histidine metabolism
Organism: Buchnera aphidicola str APS Acyrthosiphon pisum
10 reactions and 9 genes.
The model file names no subsystems; reactions are grouped by the subsystem or pathway that their identifiers have in BiGG, VMH, KEGG or MetaCyc, so a group may be only a fragment of its pathway.

- ATP + Alpha-D-Ribose 5-phosphate <=> AMP + H+ + 5-Phospho-alpha-D-ribose 1-diphosphate in the cytosol. Phosphoribosylpyrophosphate synthetase (EC 2.7.6.1), encoded by NP_240000.2.
- ATP + 5-Phospho-alpha-D-ribose 1-diphosphate => Diphosphate + 1-(5-Phosphoribosyl)-ATP in the cytosol. ATP phosphoribosyltransferase (EC 2.4.2.17), encoded by NP_239932.1.
- H2O + 1-(5-Phosphoribosyl)-ATP => H+ + Diphosphate + 1-(5-Phosphoribosyl)-AMP in the cytosol. Phosphoribosyl-ATP pyrophosphatase (EC 3.6.1.31), encoded by NP_239939.1.
- H2O + 1-(5-Phosphoribosyl)-AMP => 1-(5-Phosphoribosyl)-5-[(5-phosphoribosylamino)methylideneamino]imidazole-4-carboxamide in the cytosol. Phosphoribosyl-AMP cyclohydrolase (EC 3.5.4.19), encoded by NP_239939.1.
- 1-(5-Phosphoribosyl)-5-[(5-phosphoribosylamino)methylideneamino]imidazole-4-carboxamide <=> 5-[(5-phospho-1-deoxyribulos-1-ylamino)methylideneamino]-1-(5-phosphoribosyl)imidazole-4-carboxamide in the cytosol. 1-(5-phosphoribosyl)-5-[(5-phosphoribosylamino)methylideneamino)imidazole-4-carboxamide isomerase (EC 5.3.1.16), encoded by NP_239937.1.
- L-Glutamine + 5-[(5-phospho-1-deoxyribulos-1-ylamino)methylideneamino]-1-(5-phosphoribosyl)imidazole-4-carboxamide => 5-Amino-1-(5-Phospho-D-ribosyl)imidazole-4-carboxamide + D-erythro-1-(Imidazol-4-yl)glycerol 3-phosphate + L-Glutamate + H+ in the cytosol. Imidazole-glycerol-3-phosphate synthase (EC 4.1.3.-), encoded by NP_239936.1 and NP_239938.1.
- D-erythro-1-(Imidazol-4-yl)glycerol 3-phosphate => H2O + 3-(Imidazol-4-yl)-2-oxopropyl phosphate in the cytosol. Imidazoleglycerol-phosphate dehydratase (EC 4.2.1.19), encoded by NP_239935.1.
- L-Glutamate + 3-(Imidazol-4-yl)-2-oxopropyl phosphate => 2-Oxoglutarate + L-Histidinol phosphate in the cytosol. Histidinol-phosphate transaminase (EC 2.6.1.9), encoded by NP_239934.1.
- H2O + L-Histidinol phosphate => L-Histidinol + Phosphate in the cytosol. Histidinol-phosphatase (EC 3.1.3.15), encoded by NP_239935.1.
- H2O + L-Histidinol + 2 NAD+ => 3 H+ + L-Histidine + 2 NADH in the cytosol. Histidinol dehydrogenase (EC 1.1.1.23), encoded by NP_239933.1.